One subsystem of 2754694.3 (emmamglass/ProbioticsAndWomensHealth), a genome-scale metabolic model of Chryseobacterium manosquense: 4 reactions and 5 genes.
The model file names no subsystems; reactions are grouped by the subsystem or pathway that their identifiers have in BiGG, VMH, KEGG or MetaCyc, so a group may be only a fragment of its pathway.
The model names genes by KEGG entries, such as fph:Fphi_0653. These are probably homologs, not this organism's own genes.

1. D-Glutamine amidohydrolase, EC 3.5.1.2, 3.5.1.35, 3.5.1.38
   D-Glutamine + H2O -> D-Glutamate + NH3  (cytosol)
   Genes: fph:Fphi_0653

2. UDP-N-acetylmuramoyl-L-alanine:D-glutamate ligase(ADP-forming), EC 6.3.2.9
   UDP-N-acetylmuramoyl-L-alanine + ATP + D-Glutamate -> UDP-N-acetylmuramoyl-L-alanyl-D-glutamate + ADP + Phosphate + H+  (cytosol)
   Genes: fba:FIC_02468

3. Glutamate Racemase, EC 5.1.1.3
   L-Glutamate <-> D-Glutamate  (cytosol)
   Genes: chrs:EAG08_14800

4. UDP-N-acetylmuramate:L-alanine ligase (ADP-forming), EC 6.3.2.8
   UDP-MurNAc + ATP + L-Alanine -> ADP + Phosphate + H+ + UDP-N-acetylmuramoyl-L-alanine  (cytosol)
   Genes: cnr:EB819_11190 or cih:ATE47_17375

Subsystem: D-Glutamine and D-glutamate metabolism